Carbohydrate-active enzymes of one genome, by CAZy family (locus or protein name [GenBank protein]).
Glycoside Hydrolases (GH) in 43 proteins; GlycosylTransferases (GT) in 38 proteins; Polysaccharide Lyases (PL) in 13 proteins; Carbohydrate Esterases (CE) in 9 proteins; Carbohydrate-Binding Modules (CBM) in 15 proteins

GH1 (2): ACRRS0_17105 [XUY82325.1]; ACRRS0_09255 [XUY85182.1]
GH3 (4): ACRRS0_00835 [XUY83595.1]; ACRRS0_20770 (NagZ) [XUY83005.1]; ACRRS0_18170 [XUY82527.1]; ACRRS0_18160 [XUY82525.1]
GH4 (1): ACRRS0_20195 [XUY82899.1]
GH9 (1): ACRRS0_09205 [XUY85172.1]
GH13 (11): ACRRS0_16340 [XUY82179.1]; ACRRS0_19535 (GlgB) [XUY82778.1]; ACRRS0_07280 [XUY84804.1]; ACRRS0_09005 [XUY85133.1]; ACRRS0_07560 (GlgX) [XUY84858.1]; ACRRS0_20430 [XUY82943.1]; ACRRS0_19530 (GlgX) [XUY82777.1]; ACRRS0_21985 [XUY83242.1]; ACRRS0_10070 [XUY85339.1]; ACRRS0_06285 [XUY84618.1]; ACRRS0_06295 [XUY84620.1]
GH13+CBM26+CBM26 (1): ACRRS0_09010 [XUY85134.1]
GH14+GH14 (1): ACRRS0_01685 [XUY83761.1]
GH23 (3): ACRRS0_14200 (MltF) [XUY81795.1]; ACRRS0_16070 [XUY82126.1]; ACRRS0_19350 [XUY82743.1]
GH23+CBM50+CBM50+CBM50 (1): ACRRS0_14230 [XUY81801.1]
GH28 (1): ACRRS0_20365 [XUY82930.1]
GH32 (2): ACRRS0_08890 [XUY85110.1]; ACRRS0_17975 [XUY82489.1]
GH42 (1): ACRRS0_13555 [XUY81672.1]
GH43 (1): ACRRS0_19030 [XUY82690.1]
GH53 (2): ACRRS0_05505 [XUY84472.1]; ACRRS0_13550 [XUY81671.1]
GH73 (1): ACRRS0_21310 (FlgJ) [XUY83108.1]
GH77 (1): ACRRS0_19540 (MalQ) [XUY82779.1]
GH94 (1): ACRRS0_09230 [XUY85177.1]
GH103 (2): ACRRS0_17635 [XUY82429.1]; ACRRS0_22335 (MltB) [XUY83300.1]
GH116 (1): ACRRS0_09225 [XUY85176.1]
GH119+CBM25 (1): ACRRS0_02385 [XUY83888.1]
GHnc (2): ACRRS0_15995 [XUY85737.1]; ACRRS0_18935 [XUY82673.1]
GT1 (1): ACRRS0_11130 [XUY85533.1]
GT2 (12): ACRRS0_16970 [XUY82298.1]; ACRRS0_08115 [XUY84962.1]; ACRRS0_03990 [XUY84192.1]; ACRRS0_05915 (ArnC) [XUY84548.1]; ACRRS0_03985 [XUY84191.1]; ACRRS0_16965 [XUY82297.1]; ACRRS0_03880 [XUY84170.1]; ACRRS0_16955 [XUY82295.1]; ACRRS0_21460 [XUY83137.1]; ACRRS0_16650 [XUY82234.1]; ACRRS0_08120 [XUY84963.1]; ACRRS0_08045 [XUY84949.1]
GT4 (7): ACRRS0_03860 [XUY84166.1]; ACRRS0_16645 [XUY82233.1]; ACRRS0_09460 [XUY85223.1]; ACRRS0_03890 [XUY84172.1]; ACRRS0_21520 [XUY83149.1]; ACRRS0_16720 [XUY82248.1]; ACRRS0_03895 [XUY84173.1]
GT4+CE4 (1): ACRRS0_08125 [XUY84964.1]
GT5 (1): ACRRS0_01325 (GlgA) [XUY83691.1]
GT9 (3): ACRRS0_08070 (WaaF) [XUY84954.1]; ACRRS0_08035 [XUY84947.1]; ACRRS0_08065 [XUY84953.1]
GT19 (1): ACRRS0_23000 (LpxB) [XUY83421.1]
GT28 (1): ACRRS0_11515 (MurG) [XUY85606.1]
GT30 (1): ACRRS0_08060 (WaaA) [XUY84952.1]
GT35 (1): ACRRS0_19315 [XUY82736.1]
GT51 (3): ACRRS0_04520 [XUY84287.1]; ACRRS0_03650 (MrcB) [XUY84125.1]; ACRRS0_01390 (MtgA) [XUY83704.1]
GT81 (1): ACRRS0_21980 [XUY83241.1]
GT83 (1): ACRRS0_05930 (ArnT) [XUY84551.1]
GT119 (2): ACRRS0_11510 (FtsW) [XUY85605.1]; ACRRS0_22330 (RodA) [XUY83299.1]
GTnc (2): ACRRS0_16985 [XUY82301.1]; ACRRS0_21220 (PseG) [XUY83092.1]
PL1 (4): ACRRS0_12170 [XUY81408.1]; ACRRS0_12515 [XUY81473.1]; ACRRS0_22020 [XUY83249.1]; ACRRS0_22015 [XUY83248.1]
PL1+CBM13 (1): ACRRS0_02465 [XUY83903.1]
PL2 (2): ACRRS0_03935 [XUY84181.1]; ACRRS0_22365 [XUY83306.1]
PL7 (1): ACRRS0_00815 (fragment) [XUY83591.1]
PL9 (2): ACRRS0_01780 [XUY83780.1]; ACRRS0_03965 [XUY84187.1]
PL10 (1): ACRRS0_14820 (PelA) [XUY81901.1]
PL22 (1): ACRRS0_04105 [XUY84214.1]
CE4 (1): ACRRS0_13150 (PuuE) [XUY81595.1]
CE8 (2): ACRRS0_19555 [XUY82782.1]; ACRRS0_03975 [XUY84189.1]
CE8+CE12 (1): ACRRS0_02000 [XUY83820.1]
CE9 (1): ACRRS0_17710 (NagA) [XUY82444.1]
CE11 (1): ACRRS0_11545 (LpxC) [XUY85612.1]
CE12 (1): ACRRS0_15975 [XUY82108.1]
CBM13+PL9 (1): ACRRS0_16800 [XUY82264.1]
CBM32 (2): ACRRS0_22375 [XUY83308.1]; ACRRS0_22370 [XUY83307.1]
CBM34+GH13 (1): ACRRS0_19395 (MalZ) [XUY82751.1]
CBM41 (1): ACRRS0_01370 [XUY83700.1]
CBM41+CBM48+GH13 (1): ACRRS0_14090 (PulA) [XUY81776.1]
CBM50 (4): ACRRS0_06030 [XUY84571.1]; ACRRS0_15875 [XUY82097.1]; ACRRS0_10930 [XUY85497.1]; ACRRS0_01430 [XUY83711.1]

Together, these records describe Agarivorans sp. QJM3NY_29.